Organism: Heterocephalus glaber
Source: Rat Genome Database Pathway Ontology annotations
Evidence codes: ISO sequence orthology

Genes annotated directly (20):
- Casp8ap2 (caspase 8 associated protein 2): ISO PMID:21784126
- Crebbp (CREB binding lysine acetyltransferase): ISO PMID:21784126
- Daxx (death domain associated protein): ISO PMID:21784126
- Dhx9 (DExH-box helicase 9): ISO PMID:21784126
- Ell (elongation factor for RNA polymerase II): ISO PMID:21784126
- Faf1 (Fas associated factor 1): ISO PMID:21784126
- Fkbp4 (FKBP prolyl isomerase 4): ISO PMID:21784126
- Fkbp5 (FKBP prolyl isomerase 5): ISO PMID:21784126
- Hsp90aa1 (heat shock protein 90 alpha family class A member 1): ISO PMID:21784126
- Hsp90ab1 (heat shock protein 90 alpha family class B member 1): ISO PMID:21784126
- Jak2 (Janus kinase 2): ISO PMID:15932931
- Ncoa1 (nuclear receptor coactivator 1): ISO PMID:21784126
- Ncoa2 (nuclear receptor coactivator 2): ISO PMID:21784126
- Ncor1 (nuclear receptor corepressor 1): ISO PMID:21784126
- Ncor2 (nuclear receptor corepressor 2): ISO PMID:21784126
- Nfyc (nuclear transcription factor Y subunit gamma): ISO PMID:21784126
- Pias1 (protein inhibitor of activated STAT 1): ISO PMID:21784126
- Ppargc1a (PPARG coactivator 1 alpha): ISO PMID:21784126
- Ptges3 (prostaglandin E synthase 3): ISO PMID:21784126
- Ube2i (ubiquitin conjugating enzyme E2 I): ISO PMID:21784126

Pathway: aldosterone signaling pathway
Aldosterone signaling through the mineralocorticoid receptor plays an important role in the balance of fluids and electrolytes in the body. Its biosynthesis is primarily regulated by the renin-angiotensin system and potassium ions concentration.
Identifier: PW:0000568
Parent terms: is a transcription factor mediated signaling pathway; is a mineralocorticoid signaling pathway; is a transcription pathway via transcription factor mediated signaling
